L-methionine biosynthesis via salvage pathway in Nothobranchius furzeri

Class: Amino-acid biosynthesis. Proteins placed by automatic annotation (unreviewed entries).

Sub-pathway: S-methyl-5-thio-alpha-D-ribose 1-phosphate from S-methyl-5'-thioadenosine (phosphorylase route)
Step 1 of 1: S-methyl-5'-thioadenosine phosphorylase (EC 2.4.2.28). Genes: MTAP (A0A8C6KIM5)
  S-methyl-5'-thioadenosine + phosphate = 5-(methylsulfanyl)-alpha-D-ribose 1-phosphate + adenine [RHEA:11852]

Sub-pathway: L-methionine from S-methyl-5-thio-alpha-D-ribose 1-phosphate
Step 1 of 6: S-methyl-5-thioribose-1-phosphate isomerase (EC 5.3.1.23). Genes: MRI1 (A0A1A8ACW0)
  5-(methylsulfanyl)-alpha-D-ribose 1-phosphate = 5-(methylsulfanyl)-D-ribulose 1-phosphate [RHEA:19989]
Step 2 of 6: methylthioribulose 1-phosphate dehydratase (EC 4.2.1.109). Genes: APIP (A0A8C6LMR8)
  5-(methylsulfanyl)-D-ribulose 1-phosphate = 5-methylsulfanyl-2,3-dioxopentyl phosphate + H2O [RHEA:15549]
Step 3 of 6: acireductone synthase (EC 3.1.3.77). Genes: ENOPH1 (A0A1A8V8C2)
  5-methylsulfanyl-2,3-dioxopentyl phosphate + H2O = 1,2-dihydroxy-5-(methylsulfanyl)pent-1-en-3-one + phosphate [RHEA:21700]
Step 5 of 6: acireductone dioxygenase (Ni(2+)-requiring) (EC 1.13.11.53); acireductone dioxygenase (Fe(2+)-requiring) (EC 1.13.11.54). Genes: ADI1 (A0A8C6P443)
  1,2-dihydroxy-5-(methylsulfanyl)pent-1-en-3-one + O2 = 3-(methylsulfanyl)propanoate + CO + formate + 2 H(+) [RHEA:14161]
  1,2-dihydroxy-5-(methylsulfanyl)pent-1-en-3-one + O2 = 4-methylsulfanyl-2-oxobutanoate + formate + 2 H(+) [RHEA:24504]
